Organism: Faecalitalea cylindroides. Proteins placed by automatic annotation (unreviewed entries).

Sub-pathway: D-glyceraldehyde 3-phosphate and glycerone phosphate from D-glucose
Step 2 of 4: glucose-6-phosphate isomerase (EC 5.3.1.9). Genes: pgi (B5F14_04460, A0A1Y4LX37), B5F14_00300 (A0A1Y4M1U2)
  alpha-D-glucose 6-phosphate = beta-D-fructose 6-phosphate [RHEA:11816]
Step 3 of 4: diphosphate--fructose-6-phosphate 1-phosphotransferase (EC 2.7.1.90). Genes: pfp (B5F14_09930, A0A1Y3VL32)
  beta-D-fructose 6-phosphate + diphosphate = beta-D-fructose 1,6-bisphosphate + phosphate + H(+) [RHEA:13613]
Step 3 of 4: 6-phosphofructokinase (EC 2.7.1.11). Genes: pfkA (B5F14_03470, A0A1Y4LXQ9)
  beta-D-fructose 6-phosphate + ATP = beta-D-fructose 1,6-bisphosphate + ADP + H(+) [RHEA:16109]

Sub-pathway: D-glyceraldehyde 3-phosphate from glycerone phosphate
Step 1 of 1: triose-phosphate isomerase (EC 5.3.1.1). Genes: tpiA (B5F14_05105, A0A1Y4LYB2)
  D-glyceraldehyde 3-phosphate = dihydroxyacetone phosphate [RHEA:18585]

Sub-pathway: pyruvate from D-glyceraldehyde 3-phosphate
Step 2 of 5: phosphoglycerate kinase (EC 2.7.2.3). Genes: pgk (B5F14_05100, A0A1Y4LZ49)
  (2R)-3-phosphoglycerate + ATP = (2R)-3-phospho-glyceroyl phosphate + ADP [RHEA:14801]
Step 3 of 5: phosphoglycerate mutase (2,3-diphosphoglycerate-dependent) (EC 5.4.2.11); phosphoglycerate mutase (2,3-diphosphoglycerate-independent) (EC 5.4.2.12). Genes: B5F14_06815 (A0A1Y3VH70)
  (2R)-2-phosphoglycerate = (2R)-3-phosphoglycerate [RHEA:15901]
Step 4 of 5: phosphopyruvate hydratase (EC 4.2.1.11). Genes: eno (B5F14_07870, A0A1Y3VN38)
  (2R)-2-phosphoglycerate = phosphoenolpyruvate + H2O [RHEA:10164]
Step 5 of 5: pyruvate kinase (EC 2.7.1.40). Genes: B5F14_03465 (A0A1Y4M3Y6)
  pyruvate + ATP = phosphoenolpyruvate + ADP + H(+) [RHEA:18157]

Pathway: glycolysis (carbohydrate degradation) in Faecalitalea cylindroides.
